One subsystem of EMBL GEMs Rhodospira trueperi ATCC 700224, a genome-scale metabolic model of Rhodospira trueperi ATCC 700224: 4 reactions and 2 genes.
The model file names no subsystems; reactions are grouped by the subsystem or pathway that their identifiers have in BiGG, VMH, KEGG or MetaCyc, so a group may be only a fragment of its pathway.

- O2 + 3-4-Dihydroxyphenylacetate → H+ + 2-Hydroxy-5-carboxymethylmuconate-Semialdehyde in the cytosol. 3 4 dihydroxyphenylacetate 2 3 dioxygenase (EC 1.13.11.15), no gene assigned.
- H2O + NAD+ + 2-Hydroxy-5-carboxymethylmuconate-Semialdehyde → 2 H+ + NADH + 5-Carboxymethyl-2-hydroxymuconate in the cytosol. 4 carboxy 2 hydroxymuconate 6 semialdehyde dehydrogenase (EC 1.2.1.60), encoded by WP_092786095.1.
- 5-Carboxymethyl-2-hydroxymuconate → 5-Carboxy-2-oxohept-3-enedioate in the cytosol. 5 carboxymethyl 2 hydroxymuconate delta isomerase (EC 5.3.3.10), no gene assigned.
- H+ + 5-Carboxy-2-oxohept-3-enedioate → CO2 + 2-Hydroxyhepta-2-4-dienedioate in the cytosol. 5 carboxy 2 oxohept 3 enedioate decarboxylation, encoded by WP_092782236.1.

Subsystem: 4 hydroxyphenylacetate catabolism